EMBL GEMs Shimia marina CECT 7688: Polyprenyl Metabolism
Organism: Shimia marina CECT 7688
4 reactions and 1 gene.
The model file names no subsystems; reactions are grouped by the subsystem or pathway that their identifiers have in BiGG, VMH, KEGG or MetaCyc, so a group may be only a fragment of its pathway.

1. DCPDPS
   Farnesyl diphosphate + 7 Isopentenyl diphosphate => 7 Diphosphate + (E,E,E,E,E,E,E,Z,Z) Decaprenyl diphosphate  (cytosol)

2. UDPDPS2
   Isopentenyl diphosphate + (E,E,E,E,E,E,E,Z,Z) Decaprenyl diphosphate => Diphosphate + Undecaprenyl diphosphate  (cytosol)
   Genes: WP_058240278.1

3. Decaprenyl synthase (DPPS), EC 2.5.1.91
   Farnesyl diphosphate + 7 Isopentenyl diphosphate => 7 Diphosphate + All trans Decaprenyl diphosphate  (cytosol)
   Genes: WP_058240278.1

4. Undecaprenyl-diphosphate synthase (UDPDPS)
   Isopentenyl diphosphate + All trans Decaprenyl diphosphate => Diphosphate + Undecaprenyl diphosphate  (cytosol)
   Genes: WP_058240278.1